# Acinetobacter pittii 2012N21-164

Carbohydrate-active enzymes of this genome, by CAZy family (locus or protein name [GenBank protein]).
Taxonomy ID: 48296
Lineage: cellular organisms; Bacteria; Pseudomonadati; Pseudomonadota; Gammaproteobacteria; Moraxellales; Moraxellaceae; Acinetobacter; Acinetobacter calcoaceticus/baumannii complex
Glycoside Hydrolases (GH) in 7 proteins; GlycosylTransferases (GT) in 10 proteins; Carbohydrate Esterases (CE) in 2 proteins; Carbohydrate-Binding Modules (CBM) in 1 proteins

GH23
  DKE42_005670 [AZB96390.1]
  DKE42_017855 [AZB97465.1]
GH24
  DKE42_006170 [AZB96443.1]
  DKE42_005715 [AZB96398.1]
GH108
  DKE42_012540 [AZB97665.1]
GHnc
  DKE42_004705 (MltG) [AZB96304.1]
  DKE42_005910 [AZB96413.1]
GT2
  DKE42_012085 [AZB96937.1]
  DKE42_018495 [AZB97525.1]
  DKE42_013895 (PgaC) [AZB97104.1]
GT4
  DKE42_002850 [AZB96155.1]
  DKE42_016625 [AZB97344.1]
GT20
  DKE42_014645 (fragment) [AZB97687.1]
GT28
  DKE42_000770 (MurG) [AZB95955.1]
GT51
  DKE42_006325 (MrcB) [AZB96458.1]
  DKE42_013650 (MtgA) [AZB97080.1]
GT119
  DKE42_017570 (FtsW) [AZB97433.1]
CE4
  DKE42_000700 (PuuE) [AZB95950.1]
CE11
  DKE42_000800 [AZB95959.1]
CBM50
  DKE42_017920 [AZB97469.1]